IMP biosynthesis via de novo pathway in Paenibacillus curdlanolyticus YK9

Class: Purine metabolism. Proteins placed by automatic annotation (unreviewed entries).

Sub-pathway: IMP from 5-formamido-1-(5-phospho-D-ribosyl)imidazole-4-carboxamide
Step 1 of 1: IMP cyclohydrolase (EC 3.5.4.10); phosphoribosylaminoimidazolecarboxamide formyltransferase (EC 2.1.2.3). Genes: purH (PaecuDRAFT_2654, E0IAG5)
  IMP + H2O = 5-formamido-1-(5-phospho-D-ribosyl)imidazole-4-carboxamide [RHEA:18445]
  (6R)-10-formyltetrahydrofolate + 5-amino-1-(5-phospho-beta-D-ribosyl)imidazole-4-carboxamide = 5-formamido-1-(5-phospho-D-ribosyl)imidazole-4-carboxamide + (6S)-5,6,7,8-tetrahydrofolate [RHEA:22192]

Sub-pathway: N(1)-(5-phospho-D-ribosyl)glycinamide from 5-phospho-alpha-D-ribose 1-diphosphate
Step 1 of 2: amidophosphoribosyltransferase (EC 2.4.2.14). Genes: purF (PaecuDRAFT_2657, E0IAG8)
  5-phospho-beta-D-ribosylamine + L-glutamate + diphosphate = 5-phospho-alpha-D-ribose 1-diphosphate + L-glutamine + H2O [RHEA:14905]
Step 2 of 2: phosphoribosylamine--glycine ligase (EC 6.3.4.13). Genes: purD (PaecuDRAFT_2653, E0IAG4)
  5-phospho-beta-D-ribosylamine + glycine + ATP = N(1)-(5-phospho-beta-D-ribosyl)glycinamide + ADP + phosphate + H(+) [RHEA:17453]

Sub-pathway: N(2)-formyl-N(1)-(5-phospho-D-ribosyl)glycinamide from N(1)-(5-phospho-D-ribosyl)glycinamide (10-formyl THF route)
Step 1 of 1: phosphoribosylglycinamide formyltransferase 1 (EC 2.1.2.2). Genes: purN (PaecuDRAFT_2655, E0IAG6)
  N(1)-(5-phospho-beta-D-ribosyl)glycinamide + (6R)-10-formyltetrahydrofolate = N(2)-formyl-N(1)-(5-phospho-beta-D-ribosyl)glycinamide + (6S)-5,6,7,8-tetrahydrofolate + H(+) [RHEA:15053]

Sub-pathway: N(2)-formyl-N(1)-(5-phospho-D-ribosyl)glycinamide from N(1)-(5-phospho-D-ribosyl)glycinamide (formate route)
Step 1 of 1: phosphoribosylglycinamide formyltransferase 2 (EC 6.3.1.21). Genes: purT (PaecuDRAFT_0688, E0I4W6)
  N(1)-(5-phospho-beta-D-ribosyl)glycinamide + formate + ATP = N(2)-formyl-N(1)-(5-phospho-beta-D-ribosyl)glycinamide + ADP + phosphate + H(+) [RHEA:24829]

Sub-pathway: 5-amino-1-(5-phospho-D-ribosyl)imidazole from N(2)-formyl-N(1)-(5-phospho-D-ribosyl)glycinamide
Step 1 of 2: phosphoribosylformylglycinamidine synthase (EC 6.3.5.3). Genes: purL (PaecuDRAFT_2658, E0IAG9), purS (PaecuDRAFT_2660, E0IAH1)
  N(2)-formyl-N(1)-(5-phospho-beta-D-ribosyl)glycinamide + L-glutamine + ATP + H2O = 2-formamido-N(1)-(5-O-phospho-beta-D-ribosyl)acetamidine + L-glutamate + ADP + phosphate + H(+) [RHEA:17129]
Step 1 of 2: phosphoribosylformylglycinamidine synthase (EC 6.3.5.3); glutaminase (EC 3.5.1.2). Genes: purQ (PaecuDRAFT_2659, E0IAH0)
  N(2)-formyl-N(1)-(5-phospho-beta-D-ribosyl)glycinamide + L-glutamine + ATP + H2O = 2-formamido-N(1)-(5-O-phospho-beta-D-ribosyl)acetamidine + L-glutamate + ADP + phosphate + H(+) [RHEA:17129]
  L-glutamine + H2O = L-glutamate + NH4(+) [RHEA:15889]
Step 2 of 2: phosphoribosylformylglycinamidine cyclo-ligase (EC 6.3.3.1). Genes: purM (PaecuDRAFT_2656, E0IAG7)
  2-formamido-N(1)-(5-O-phospho-beta-D-ribosyl)acetamidine + ATP = 5-amino-1-(5-phospho-beta-D-ribosyl)imidazole + ADP + phosphate + H(+) [RHEA:23032]

Sub-pathway: 5-amino-1-(5-phospho-D-ribosyl)imidazole-4-carboxylate from 5-amino-1-(5-phospho-D-ribosyl)imidazole (N5-CAIR route)
Step 1 of 2: 5-(carboxyamino)imidazole ribonucleotide synthase (EC 6.3.4.18). Genes: purK (PaecuDRAFT_2663, E0IAH4)
  5-amino-1-(5-phospho-beta-D-ribosyl)imidazole + hydrogencarbonate + ATP = 5-carboxyamino-1-(5-phospho-D-ribosyl)imidazole + ADP + phosphate + 2 H(+) [RHEA:19317]
Step 2 of 2: 5-(carboxyamino)imidazole ribonucleotide mutase (EC 5.4.99.18). Genes: purE (PaecuDRAFT_2664, E0IAH5)
  5-carboxyamino-1-(5-phospho-D-ribosyl)imidazole + H(+) = 5-amino-1-(5-phospho-D-ribosyl)imidazole-4-carboxylate [RHEA:13193]

Sub-pathway: 5-amino-1-(5-phospho-D-ribosyl)imidazole-4-carboxamide from 5-amino-1-(5-phospho-D-ribosyl)imidazole-4-carboxylate
Step 1 of 2: phosphoribosylaminoimidazolesuccinocarboxamide synthase (EC 6.3.2.6). Genes: purC (PaecuDRAFT_2661, E0IAH2)
  5-amino-1-(5-phospho-D-ribosyl)imidazole-4-carboxylate + L-aspartate + ATP = (2S)-2-[5-amino-1-(5-phospho-beta-D-ribosyl)imidazole-4-carboxamido]succinate + ADP + phosphate + 2 H(+) [RHEA:22628]
Step 2 of 2: adenylosuccinate lyase (EC 4.3.2.2). Genes: PaecuDRAFT_2662 (E0IAH3)
  N(6)-(1,2-dicarboxyethyl)-AMP = fumarate + AMP [RHEA:16853]
  (2S)-2-[5-amino-1-(5-phospho-beta-D-ribosyl)imidazole-4-carboxamido]succinate = 5-amino-1-(5-phospho-beta-D-ribosyl)imidazole-4-carboxamide + fumarate [RHEA:23920]

Sub-pathway: formate from 10-formyl-5,6,7,8-tetrahydrofolate
Step 1 of 1: formyltetrahydrofolate deformylase (EC 3.5.1.10). Genes: purU (PaecuDRAFT_1350, E0I6S8)
  (6R)-10-formyltetrahydrofolate + H2O = (6S)-5,6,7,8-tetrahydrofolate + formate + H(+) [RHEA:19833]
